L-phenylalanine degradation in Panagrellus redivivus

Class: Amino-acid degradation. Proteins placed by automatic annotation (unreviewed entries).

Sub-pathway: acetoacetate and fumarate from L-phenylalanine
Step 1 of 6: phenylalanine 4-monooxygenase (EC 1.14.16.1). Genes: A0A7E4VY61
  (6R)-L-erythro-5,6,7,8-tetrahydrobiopterin + L-phenylalanine + O2 = (4aS,6R)-4a-hydroxy-L-erythro-5,6,7,8-tetrahydrobiopterin + L-tyrosine [RHEA:20273]
Step 2 of 6: tyrosine transaminase (EC 2.6.1.5); aromatic-amino-acid transaminase (EC 2.6.1.57). Genes: A0A7E4V6A1
  L-tyrosine + 2-oxoglutarate = 3-(4-hydroxyphenyl)pyruvate + L-glutamate [RHEA:15093]
Step 4 of 6: homogentisate 1,2-dioxygenase (EC 1.13.11.5). Genes: A0A7E4V0J3, A0A7E4V1A4
  homogentisate + O2 = 4-maleylacetoacetate + H(+) [RHEA:15449]
Step 5 of 6: maleylacetoacetate isomerase (EC 5.2.1.2). Genes: A0A7E4VXL1, A0A7E4W695
  4-maleylacetoacetate = 4-fumarylacetoacetate [RHEA:14817]
Step 6 of 6: fumarylacetoacetase (EC 3.7.1.2). Genes: A0A7E4ZVX0
  4-fumarylacetoacetate + H2O = acetoacetate + fumarate + H(+) [RHEA:10244]
